EMBL GEMs Ornithobacterium rhinotracheale DSM 15997: genome-scale metabolic model of Ornithobacterium rhinotracheale DSM 15997
Built automatically with CarveMe from the RefSeq genome (Machado et al. 2018, PMID 30192979).

The model has 1193 reactions, 895 metabolites and 422 genes. Metabolites by compartment: cytosol 645, extracellular space 130, periplasm 120.
The model file names no subsystems; reactions are grouped by the subsystem or pathway that their identifiers have in BiGG, VMH, KEGG or MetaCyc, so a group may be only a fragment of its pathway.

Subsystems (reactions, genes):
- Exchange and demand reactions: 131, 0
- Cell Envelope Biosynthesis: 110, 29
- Cofactor and Prosthetic Group Biosynthesis: 100, 82
- Nucleotide Salvage Pathway: 89, 41
- Transport, Inner Membrane: 78, 18
- Transport, Outer Membrane Porin: 61, 5
- Glycerophospholipid metabolism: 52, 9
- Transport: 47, 13
- Alternate Carbon Metabolism: 46, 30
- Transport, extracellular: 41, 13
- Membrane Lipid Metabolism: 40, 14
- Tyrosine, Tryptophan, and Phenylalanine Metabolism: 20, 17
- Purine and Pyrimidine Biosynthesis: 19, 15
- Arginine and proline metabolism: 18, 9
- Transport, Outer Membrane: 17, 3
- Glycolysis / Gluconeogenesis: 17, 21
- Inorganic Ion Transport and Metabolism: 16, 4
- Lipopolysaccharide Biosynthesis / Recycling: 15, 11
- Reactions with no subsystem: 14, 5
- Cysteine Metabolism: 12, 17
- Methionine Metabolism: 11, 6
- Folate Metabolism: 11, 7
- Murein Recycling: 10, 9
- Valine, leucine, and isoleucine metabolism: 10, 6
- Threonine and Lysine Metabolism: 10, 8
- Citric Acid Cycle: 9, 12
- Pentose phosphate pathway: 8, 8
- Alanine and Aspartate Metabolism: 7, 6
- Oxidative Phosphorylation: 7, 8
- Vitamins and Cofactor Biosynthesis: 6, 4
- Lysine metabolism: 6, 3
- Fatty Acid Metabolism: 6, 0
- Glycine and Serine Metabolism: 6, 7
- NAD Metabolism: 6, 5
- Lipids: 5, 3
- Aromatic Compound degradation: 5, 1
- Glutamate metabolism: 5, 4
- Murein Biosynthesis: 4, 3
- Lysine biosynthesis: 4, 3
- Pyrimidine metabolism: 4, 3
- Aromatic Compounds Degradation, B Ketoadipate pathway: 4, 1
- Anaplerotic Reactions: 4, 6
- Riboflavin metabolism: 3, 3
- Butanoate metabolism: 3, 3
- Nucleotide Metabolism: 3, 3
- TCA cycle: 3, 3
- Sterol Biosynthesis: 3, 1
- Central Metabolism: 3, 5
- Respiratory chain: 3, 2
- Glycine, serine, alanine, and threonine metabolism: 3, 2
- Methylglyoxal Metabolism: 3, 2
- Nitrogen metabolism: 3, 1
- Fatty acid synthesis: 3, 2
- Mannan Metabolism: 3, 1
- Pyruvate metabolism: 2, 2
- Fatty Acid Degradation: 2, 1
- Nucleotides and nucleic acids: 2, 2
- Nucleotides: 2, 3
- Amino Acid Metabolism: 2, 1
- Purine metabolism: 2, 1
- Sulfur metabolism: 2, 1
- Membrane bioenergetics: 2, 1
- Folate biosynthesis: 2, 3
- Polyprenyl Metabolism: 2, 1
- Fatty acid activation: 2, 1
- Galactose metabolism: 2, 1
- Glyoxylate and dicarboxylate metabolism: 2, 1
- Amino acids and related molecules: 2, 1
- Redox Metabolism: 2, 0
- Biomass and maintenance functions: 2, 3
- Gluconeogenesis: 2, 1
- Respiration: 2, 2
- Ubiquinone and other terpenoid-quinone biosynthesis: 1, 1
- Urea cycle and metabolism of amino groups: 1, 0
- Coenzymes and prosthetic groups: 1, 1
- IMP Biosynthesis: 1, 2
- Phenylalanine, tyrosine and tryptophan biosynthesis: 1, 2
- ATP-driven transport: 1, 0
- ARG transport: 1, 1
- Alternate Carbon and Nitrogen source, Amines and Polyamines Metabolism: 1, 1
- Other Amino Acid Metabolism: 1, 1
- Secondary transporters: 1, 0
- UTP/CTP de novo Synthesis: 1, 0
- Glycine, serine and threonine metabolism: 1, 0
- One carbon pool by folate: 1, 2
- Glutathione metabolism: 1, 1
- Tyrosine metabolism: 1, 1
- Energy Metabolism: 1, 0
- Fatty acid elongation: 1, 2
- Starch and sucrose metabolism: 1, 2
- Fructose and mannose metabolism: 1, 1
- Nicotinate and nicotinamide metabolism: 1, 1
- Other: 1, 0
- Nitrite metabolism: 1, 1
- Histidine metabolism: 1, 1
- Pentose and glucuronate interconversions: 1, 0
- SUC transport: 1, 0
- Lipopolysaccharide biosynthesis: 1, 1
- Cofactor and Prosthetic Group Metabolism: 1, 3
- Thiamine metabolism: 1, 0
- Tryptophan metabolism: 1, 1
- UREA CYCLE: 1, 6

Biomass reaction Biomass reaction: 0.000215957 10-Formyltetrahydrofolate + 0.497466 L-Alanine + 0.000215957 S-Adenosyl-L-methionine + 0.286451 L-Arginine + 0.233442 L-Asparagine + 0.233442 L-Aspartate + 52.4155 ATP + 0.00504062 Calcium + 0.00504062 Chloride + 0.000557809 Coenzyme A + 9.68419e-05 Co2+ + 0.129292 CTP + 0.000686609 Cu2+ + 0.0886878 L-Cysteine + 0.0253397 DATP + 0.0261638 DCTP + 0.0261638 DGTP + 0.0253397 DTTP + 0.000215957 Flavin adenine dinucleotide oxidized + 0.00650293 Fe2+ + 0.00756142 Fe3+ + 0.254849 L-Glutamine + 0.254849 L-Glutamate + 0.59329 Glycine + 0.208303 GTP + 47.0666 H2O + 0.0917461 L-Histidine + 0.281354 L-Isoleucine + 0.189029 Potassium + 0.436303 L-Leucine + 0.332324 L-Lysine + 0.148832 L-Methionine + 0.00840103 Magnesium + 0.000215957 5,10-Methylenetetrahydrofolate + 0.000669178 Mn2+ + 9.68419e-05 Menaquinol 8 + 0.00177318 Nicotinamide adenine dinucleotide + 0.000432883 Nicotinamide adenine dinucleotide phosphate + 0.179414 L-Phenylalanine + 0.214074 L-Proline + 0.000215957 Pyridoxal 5'-phosphate + 0.000215957 Riboflavin + 0.208977 L-Serine + 0.004201 Sulfate + 0.000215957 5,6,7,8-Tetrahydrofolate + 0.000215957 Thiamine diphosphate + 0.245675 L-Threonine + 0.0550478 L-Tryptophan + 0.133541 L-Tyrosine + 0.0968419 Undecaprenyl-diphospho-N-acetylmuramoyl-(N-acetylglucosamine)-L-ala-D-glu-meso-2,6-diaminopimeloyl-D-ala-D-ala + 0.139553 UTP + 0.409798 L-Valine + 0.000330231 Zinc => 52.2462 ADP + 52.2462 H+ + 52.242 Phosphate + 0.749462 Diphosphate